mRNA Capping

Organism: Gallus gallus
Source: Reactome R-GGA-72086; GO: 7-methylguanosine mRNA capping (GO:0006370)

Inferred computationally, by protein orthology, from the curated human pathway; names of forms and residue numbers follow that pathway's proteins.

Evidence (PubMed): 11909521, 3326038, 10395561, 11017188

Part of: Metabolism of RNA

Steps, following the curated links (steps without a link are placed after those that make their inputs):

Step 1: RNA Polymerase II CTD (phosphorylated) binds to CE
Inputs: RNGTT + Pol II transcription complex with (ser5) phosphorylated CTD containing extruded transcript to +30
Outputs: RNA Pol II with phosphorylated CTD: CE complex
Takes place in: nucleoplasm
Where:
  Pol II transcription complex with (ser5) phosphorylated CTD containing extruded transcript to +30 = complex of TFIIH, template DNA:30 nt transcript hybrid, RNA polymerase II (phosphorylated):TFIIF complex
  TFIIH = complex of CAK, A0A8V0X772, GTF2H5, GTF2H2, Ghost homologue of ERCC2, GTF2H3, ERCC3, GTF2H1
  CAK = complex of MNAT1, CCNH, CDK7
  RNA polymerase II (phosphorylated):TFIIF complex = complex of TFIIF, RNA Polymerase II holoenzyme complex (phosphorylated)
  TFIIF = complex of GTF2F2, Ghost homologue of GTF2F1
  RNA Polymerase II holoenzyme complex (phosphorylated) = complex of POLR2I, POLR2B, POLR2F, Ghost homologue of POLR2K, POLR2C, POLR2E, POLR2L, Ghost homologue of p-S5(CTD)-POLR2A, POLR2D, Ghost homologue of POLR2J, Ghost homologue of POLR2G, POLR2H
  RNA Pol II with phosphorylated CTD: CE complex = complex of RNGTT, TFIIH, template DNA:30 nt transcript hybrid, RNA polymerase II (phosphorylated):TFIIF complex
Evidence (PubMed): 24354960
Follows, from another pathway: Phosphorylation (Ser5) of RNA pol II CTD (in RNA Pol II CTD phosphorylation and interaction with CE)
Leads to: step 2

Step 2: Activation of GT
Inputs: RNA Pol II with phosphorylated CTD: CE complex
Outputs: RNA Pol II with phosphorylated CTD: CE complex
Takes place in: nucleoplasm
Evidence (PubMed): 24354960

Step 3: Formation of cap binding complex (CBC)
Inputs: NCBP1 + NCBP2
Outputs: Cap Binding Complex (CBC)
Takes place in: nucleoplasm
Where:
  Cap Binding Complex (CBC) = complex of NCBP1, NCBP2
Evidence (PubMed): 28297668, 15989964, 17499042, 18157150

Participating genes (21): A0A8V0X772, CCNH, CDK7, ERCC3, GTF2F2, GTF2H1, GTF2H2, GTF2H3, GTF2H5, MNAT1, NCBP1, NCBP2, POLR2B, POLR2C, POLR2D, POLR2E, POLR2F, POLR2H, POLR2I, POLR2L, RNGTT